Gene list: KEGG_HISTIDINOL_DEHYDROGENASE
Species: Populus trichocarpa
Database: PlantGSEA
Description: histidinol dehydrogenase

Genes (2):
Potri.011G163400, Potri.001G465300
